# Cell cycle organisation > organellar DNA replication > RNA primer removal > plastidial RNA exonuclease

Organism: Aquilegia oxysepala
Source: MapMan bin assignment (PLAZA 5.0)

Genes assigned to this bin (1):
- Aqoxy5G02601

Identifier: 13.5.6.1
Parent bin: Cell cycle organisation > organellar DNA replication > RNA primer removal
